Pathway: Degradation of flavonoids - Mycolicibacterium mageritense
KEGG pathway mmat00946
Organism: Mycolicibacterium mageritense (Prokaryotes > Bacteria > Actinomycetota > Mycolicibacterium)
The steps and any description are KEGG's general ones. This genome's genes are matched to them by orthology.
Class: Metabolism > Biosynthesis of other secondary metabolites

Flavonoids are polyphenolic compounds with the C6-C3-C6 skeleton structure. Natural flavonoids, including their O-glycoside and C-glycoside forms, are synthesized as plant secondary metabolites and thus ubiquitously found in foods of plant origin. Because of the potential health benefits of dietary flavonoids, there has been much interest in characterizing the involvement of gut microbiome and identifying key metabolites and their interactions. For example, equol metabolized from soy products is known to have estrogenic activity.

## Reactions
Daidzin => Daidzein. Daidzin + H2O <=> Daidzein + beta-D-Glucose (R13051, EC 3.2.1.21). Catalysed by beta-glucosidase: MMAGJ_55490.
Genistin => Genistein. Genistin + H2O <=> Genistein + beta-D-Glucose (R13052, EC 3.2.1.21). Catalysed by beta-glucosidase: MMAGJ_55490.
Isoquercitrin => Quercetin. Isoquercitrin + H2O <=> Quercetin + beta-D-Glucose (R13065, EC 3.2.1.21). Catalysed by beta-glucosidase: MMAGJ_55490.
Naringenin 7-O-beta-D-glucoside => Naringenin. Naringenin 7-O-beta-D-glucoside + H2O <=> Naringenin + beta-D-Glucose (R13081, EC 3.2.1.21). Catalysed by beta-glucosidase: MMAGJ_55490.
